Estrogen signaling pathway - Mandrillus leucophaeus (drill)
KEGG pathway mleu04915
Organism: Mandrillus leucophaeus (drill) (Eukaryotes > Animals > Mammals > Primates)
The steps and any description are KEGG's general ones. This genome's genes are matched to them by orthology.
Class: Organismal Systems > Endocrine system

Estrogens are steroid hormones that regulate a plethora of physiological processes in mammals, including reproduction, cardiovascular protection, bone integrity, cellular homeostasis, and behavior. Estrogen mediates its cellular actions through two signaling pathways classified as "nuclear-initiated steroid signaling" and "membrane-initiated steroid signaling". In the "nuclear" pathway, estrogen binds either ERalpha or ERbeta, which in turn translocates to the nucleus, binds DNA at ERE elements and activates the expression of ERE-dependent genes. In "membrane" pathway, Estrogen can exert its actions through a subpopulation of ER at the plasma membrane (mER) or novel G-protein coupled E2 receptors (GPER). Upon activation of these receptors various signaling pathways (i.e. Ca2+, cAMP, protein kinase cascades) are rapidly activated and ultimately influence downstream transcription factors.

[Interactions and regulation (reference wiring, genes placed by orthology)]
Estradiol-17beta binds ESR1/ESR2.
Estradiol-17beta activates 105537862 [GPER1]/105537874 [GPER1].
105537862 [GPER1]/105537874 [GPER1] activates 105548339 [GNAS]/105548340 [GNAS].
105548339 [GNAS]/105548340 [GNAS] activates SRC and ADCY2 group (ADCY2, ADCY3, ADCY4, ADCY5, ADCY6, ADCY7, ADCY8, ADCY9, 105541972 [ADCY1]).
SRC activates MMP2/MMP9.
MMP2/MMP9 activates HBEGF.
HBEGF activates HBEGF.
HBEGF activates EGFR.
EGFR activates SHC1 group (SHC1, SHC2, SHC3, SHC4) and PIK3CA group (PIK3CA, PIK3CB, PIK3CD, PIK3R2, PIK3R1, PIK3R3).
SHC1 group activates GRB2.
GRB2 activates SOS1/SOS2.
SOS1/SOS2 activates HRAS/KRAS/NRAS.
HRAS/KRAS/NRAS activates RAF1.
RAF1 activates MAP2K1/MAP2K2.
MAP2K1/MAP2K2 activates MAPK3/MAPK1.
MAPK3/MAPK1 activates ESR1/ESR2 and CREB1 group (CREB1, ATF2, ATF4, CREB3, CREB3L4, CREB3L1, CREB3L3, CREB3L2, CREB5, ATF6B) by phosphorylation.
ESR1/ESR2 binds FOS/JUN/SP1.
PIK3CA group indirectly activates AKT3/AKT1/AKT2.
ADCY2 group activates 3',5'-Cyclic AMP.
3',5'-Cyclic AMP activates PRKACG/PRKACA/PRKACB.
PRKACG/PRKACA/PRKACB inhibits RAF1.
The complex of NCOA1/NCOA2/NCOA3 + ESR1/ESR2 induces expression of BCL2, EBAG9, KRT20 group (KRT20, KRT23, KRT39, KRT40, KRT33B, KRT34, KRT31, KRT37, KRT38, KRT32, KRT35, KRT36, KRT13, KRT15, KRT19, KRT9, KRT10, KRT28, KRT27, KRT25, KRT12, KRT26, KRT18, 105531913 [KRT1], 105553005 [KRT1], 105553010 [KRT1], 105553022 [KRT1], 105553024 [KRT1], 105553029 [KRT1], 105537251 [KRT1], 105550866 [KRT1]), CTSD, TFF1, PGR and GREB1.
The complex of NCOA1/NCOA2/NCOA3 + ESR1/ESR2 induces expression of TFF1, PGR, TGFA and RARA.
POMC activates OPRM1.
OPRM1 activates GNAI2 group (GNAI2, GNAI1, GNAI3, GNAO1).
GNAI2 group activates KCNJ3 group (KCNJ3, KCNJ9, KCNJ5, 105542557 [KCNJ6]).
4-Aminobutanoate activates GABBR1/GABBR2.
GABBR1/GABBR2 activates GNAI2 group.
GRM1 activates GNAQ.
GNAQ activates PLCB2 group (PLCB2, PLCB1, PLCB4, PLCB3).
PLCB2 group activates Diacylglycerol and D-myo-Inositol 1,4,5-trisphosphate.
D-myo-Inositol 1,4,5-trisphosphate activates ITPR1/ITPR2/ITPR3.
Diacylglycerol activates PRKCD.
PRKCD activates ADCY2 group.
PRKACG/PRKACA/PRKACB inhibits KCNJ3 group.
PRKACG/PRKACA/PRKACB activates CREB1 group by phosphorylation.
Calcium cation activates CALM3 group (CALM3, CALM1, CALM2, CALML3, CALML5, CALML6, CALML4).
CALM3 group activates NOS3.
NOS3 activates Nitric oxide.
Nitric oxide activates CREB1 group.
Estradiol-17beta activates ESR1/ESR2.
ESR1/ESR2 activates SRC.
SRC activates PIK3CA group and HRAS/KRAS/NRAS.
AKT3/AKT1/AKT2 activates NOS3.

[Genes]
ESR1 (105551527): estrogen receptor isoform X1 [K08550]
ESR2 (105538440): estrogen receptor beta isoform X1 [K08551]
HSP90AA1 (105547864): heat shock protein HSP 90-alpha [K04079]
HSP90AB1 (105544357): heat shock protein HSP 90-beta isoform X1 [K04079]
HSP90B1 (105536204): endoplasmin [K09487]
FKBP4 (105529893): peptidyl-prolyl cis-trans isomerase FKBP4 [K09571; EC 5.2.1.8]
FKBP5 (105544212): peptidyl-prolyl cis-trans isomerase FKBP5 [K09571; EC 5.2.1.8]
105554185: heat shock 70 kDa protein 1 isoform X1 [K03283]
HSPA1L (105554187): heat shock 70 kDa protein 1-like [K03283]
HSPA8 (105528281): heat shock cognate 71 kDa protein isoform X1 [K03283]
105554680: LOW QUALITY PROTEIN: heat shock cognate 71 kDa protein-like [K03283]
105535402: heat shock cognate 71 kDa protein-like isoform X1 [K03283]
HSPA6 (105551009): LOW QUALITY PROTEIN: heat shock 70 kDa protein 6 [K03283]
NCOA1 (105534028): nuclear receptor coactivator 1 [K09101; EC 2.3.1.48]
NCOA2 (105537013): nuclear receptor coactivator 2 [K11255]
NCOA3 (105542274): LOW QUALITY PROTEIN: nuclear receptor coactivator 3 [K11256; EC 2.3.1.48]
BCL2 (105535165): apoptosis regulator Bcl-2 isoform X1 [K02161]
EBAG9 (105530711): receptor-binding cancer antigen expressed on SiSo cells isoform X1 [K22455]
105531913: keratin, type I cytoskeletal 18-like [K07604]
KRT20 (105552979): keratin, type I cytoskeletal 20 [K07604]
KRT23 (105552980): keratin, type I cytoskeletal 23 isoform X1 [K07604]
KRT39 (105552982): keratin, type I cytoskeletal 39 [K07604]
KRT40 (105552983): keratin, type I cytoskeletal 40 [K07604]
105553005: keratin, type I cuticular Ha3-I [K07604]
KRT33B (105553006): keratin, type I cuticular Ha3-II [K07604]
KRT34 (105553007): keratin, type I cuticular Ha4 [K07604]
KRT31 (105553008): keratin, type I cuticular Ha1 isoform X1 [K07604]
105553010: keratin, type I cuticular Ha7-like [K07604]
KRT37 (105553012): keratin, type I cuticular Ha7 [K07604]
KRT38 (105553013): keratin, type I cuticular Ha8 [K07604]
KRT32 (105553014): keratin, type I cuticular Ha2 [K07604]
KRT35 (105553016): keratin, type I cuticular Ha5 [K07604]
KRT36 (105553017): keratin, type I cuticular Ha6 [K07604]
KRT13 (105553018): keratin, type I cytoskeletal 13 isoform X1 [K07604]
KRT15 (105553019): keratin, type I cytoskeletal 15 [K07604]
KRT19 (105553020): keratin, type I cytoskeletal 19 [K07604]
KRT9 (105553021): keratin, type I cytoskeletal 9 [K07604]
105553022: keratin, type I cytoskeletal 16 isoform X1 [K07604]
105553024: keratin, type I cytoskeletal 17 [K07604]
KRT10 (105553025): keratin, type I cytoskeletal 10 isoform X1 [K07604]
KRT28 (105553026): keratin, type I cytoskeletal 28 [K07604]
KRT27 (105553027): keratin, type I cytoskeletal 27 isoform X1 [K07604]
KRT25 (105553028): keratin, type I cytoskeletal 25 [K07604]
105553029: keratin, type I cytoskeletal 24 [K07604]
KRT12 (105553087): keratin, type I cytoskeletal 12 [K07604]
KRT26 (105553090): keratin, type I cytoskeletal 26 [K07604]
KRT18 (105528280): keratin, type I cytoskeletal 18 [K07604]
105537251: keratin, type I cytoskeletal 18-like [K07604]
105550866: keratin, type I cytoskeletal 18 [K07604]
CTSD (105545336): cathepsin D [K01379; EC 3.4.23.5]
GREB1 (105528546): protein GREB1 [K27477]
TFF1 (105555565): trefoil factor 1 [K22456]
PGR (105542725): progesterone receptor isoform X1 [K08556]
TGFA (105529939): protransforming growth factor alpha isoform X1 [K08774]
RARA (105553040): retinoic acid receptor alpha isoform X1 [K08527]
FOS (105540805): proto-oncogene c-Fos isoform X1 [K04379]
JUN (105534921): transcription factor AP-1 [K04448]
SP1 (105554908): transcription factor Sp1 [K04684]
105537862: G-protein coupled estrogen receptor 1 [K04246]
105537874: G-protein coupled estrogen receptor 1-like [K04246]
105548339: guanine nucleotide-binding protein G(s) subunit alpha isoforms XLas isoform X1 [K04632]
105548340: neuroendocrine secretory protein 55 [K04632]
SRC (105535793): proto-oncogene tyrosine-protein kinase Src [K05704; EC 2.7.10.2]
MMP2 (105533444): 72 kDa type IV collagenase isoform X1 [K01398; EC 3.4.24.24]
MMP9 (105542292): matrix metalloproteinase-9 [K01403; EC 3.4.24.35]
HBEGF (105528340): proheparin-binding EGF-like growth factor [K08523]
105541972: uncharacterized protein LOC105541972 [K08041; EC 4.6.1.1]
ADCY2 (105535662): adenylate cyclase type 2 [K08042; EC 4.6.1.1]
ADCY3 (105534027): adenylate cyclase type 3 [K08043; EC 4.6.1.1]
ADCY4 (105532738): adenylate cyclase type 4 [K08044; EC 4.6.1.1]
ADCY5 (105533183): adenylate cyclase type 5 [K08045; EC 4.6.1.1]
ADCY6 (105544918): adenylate cyclase type 6 isoform X1 [K08046; EC 4.6.1.1]
ADCY7 (105545643): adenylate cyclase type 7 [K08047; EC 4.6.1.1]
ADCY8 (105530895): adenylate cyclase type 8 isoform X1 [K08048; EC 4.6.1.1]
ADCY9 (105541508): adenylate cyclase type 9 [K08049; EC 4.6.1.1]
PRKACG (105532068): cAMP-dependent protein kinase catalytic subunit gamma [K04345; EC 2.7.11.11]
PRKACA (105540992): cAMP-dependent protein kinase catalytic subunit alpha isoform X1 [K04345; EC 2.7.11.11]
PRKACB (105538055): cAMP-dependent protein kinase catalytic subunit beta isoform X1 [K04345; EC 2.7.11.11]
CREB1 (105549382): cyclic AMP-responsive element-binding protein 1 isoform X1 [K05870]
ATF2 (105548041): cyclic AMP-dependent transcription factor ATF-2 isoform X1 [K04450]
ATF4 (105538852): cyclic AMP-dependent transcription factor ATF-4 isoform X1 [K04374]
CREB3 (105539715): cyclic AMP-responsive element-binding protein 3 [K09048]
CREB3L4 (105554054): cyclic AMP-responsive element-binding protein 3-like protein 4 [K09048]
CREB3L1 (105554841): cyclic AMP-responsive element-binding protein 3-like protein 1 [K09048]
CREB3L3 (105530028): LOW QUALITY PROTEIN: cyclic AMP-responsive element-binding protein 3-like protein 3 [K09048]
CREB3L2 (105550535): cyclic AMP-responsive element-binding protein 3-like protein 2 [K09048]
CREB5 (105533710): cyclic AMP-responsive element-binding protein 5 isoform X1 [K09047]
ATF6B (105531497): cyclic AMP-dependent transcription factor ATF-6 beta isoform X1 [K09049]
EGFR (105529594): epidermal growth factor receptor [K04361; EC 2.7.10.1]
SHC1 (105544828): SHC-transforming protein 1 isoform X1 [K06279]
SHC2 (105548833): SHC-transforming protein 2 [K17447]
SHC3 (105535962): SHC-transforming protein 3 [K17448]
SHC4 (105529990): SHC-transforming protein 4 [K17449]
GRB2 (105538707): growth factor receptor-bound protein 2 isoform X1 [K04364]
SOS1 (105551898): son of sevenless homolog 1 [K03099]
SOS2 (105553627): son of sevenless homolog 2 [K03099]
HRAS (105549333): GTPase HRas isoform X1 [K02833]
KRAS (105550009): GTPase KRas [K07827]
NRAS (105554356): GTPase NRas isoform X1 [K07828]
RAF1 (105542175): RAF proto-oncogene serine/threonine-protein kinase isoform X1 [K04366; EC 2.7.11.1]
MAP2K1 (105530797): dual specificity mitogen-activated protein kinase kinase 1 [K04368; EC 2.7.12.2]
MAP2K2 (105530027): dual specificity mitogen-activated protein kinase kinase 2 [K04369; EC 2.7.12.2]
MAPK3 (105541405): mitogen-activated protein kinase 3 isoform X1 [K04371; EC 2.7.11.24]
MAPK1 (105544764): mitogen-activated protein kinase 1 [K04371; EC 2.7.11.24]
PIK3CA (105539923): phosphatidylinositol 4,5-bisphosphate 3-kinase catalytic subunit alpha isoform [K00922; EC 2.7.1.153]
PIK3CB (105552763): phosphatidylinositol 4,5-bisphosphate 3-kinase catalytic subunit beta isoform [K00922; EC 2.7.1.153]
PIK3CD (105549588): phosphatidylinositol 4,5-bisphosphate 3-kinase catalytic subunit delta isoform [K00922; EC 2.7.1.153]
PIK3R2 (105547376): phosphatidylinositol 3-kinase regulatory subunit beta [K02649]
PIK3R1 (105543389): phosphatidylinositol 3-kinase regulatory subunit alpha isoform X1 [K02649]
PIK3R3 (105531763): phosphatidylinositol 3-kinase regulatory subunit gamma isoform X1 [K02649]
AKT3 (105540494): RAC-gamma serine/threonine-protein kinase isoform X1 [K04456; EC 2.7.11.1]
AKT1 (105541755): RAC-alpha serine/threonine-protein kinase [K04456; EC 2.7.11.1]
AKT2 (105542359): RAC-beta serine/threonine-protein kinase [K04456; EC 2.7.11.1]
GABBR1 (105548308): gamma-aminobutyric acid type B receptor subunit 1 isoform X1 [K04615]
GABBR2 (105549294): gamma-aminobutyric acid type B receptor subunit 2 [K04615]
GNAI2 (105548989): guanine nucleotide-binding protein G(i) subunit alpha-2 isoform X1 [K04630]
GNAI1 (105543912): guanine nucleotide-binding protein G(i) subunit alpha-1 [K04630]
GNAI3 (105530947): guanine nucleotide-binding protein G(k) subunit alpha [K04630]
GNAO1 (105533439): guanine nucleotide-binding protein G(o) subunit alpha isoform X1 [K04534]
KCNJ3 (105548107): G protein-activated inward rectifier potassium channel 1 isoform X1 [K04997]
105542557: G protein-activated inward rectifier potassium channel 2 [K05000]
KCNJ9 (105532278): G protein-activated inward rectifier potassium channel 3 [K05002]
KCNJ5 (105528620): G protein-activated inward rectifier potassium channel 4 isoform X1 [K04999]
POMC (105534022): pro-opiomelanocortin [K05228]
OPRM1 (105532578): mu-type opioid receptor isoform X1 [K04215]
PRKCD (105543983): protein kinase C delta type [K06068; EC 2.7.11.13]
GNAQ (105542500): guanine nucleotide-binding protein G(q) subunit alpha [K04634]
PLCB2 (105546224): 1-phosphatidylinositol 4,5-bisphosphate phosphodiesterase beta-2 [K05858; EC 3.1.4.11]
PLCB1 (105552818): 1-phosphatidylinositol 4,5-bisphosphate phosphodiesterase beta-1 [K05858; EC 3.1.4.11]
PLCB4 (105553023): 1-phosphatidylinositol 4,5-bisphosphate phosphodiesterase beta-4 [K05858; EC 3.1.4.11]
PLCB3 (105549095): 1-phosphatidylinositol 4,5-bisphosphate phosphodiesterase beta-3 isoform X1 [K05858; EC 3.1.4.11]
ITPR1 (105528641): inositol 1,4,5-trisphosphate receptor type 1 [K04958]
ITPR2 (105555461): inositol 1,4,5-trisphosphate receptor type 2 [K04959]
ITPR3 (105544182): inositol 1,4,5-trisphosphate receptor type 3 isoform X1 [K04960]
CALM3 (105531569): calmodulin isoform X1 [K02183]
CALM1 (105535291): calmodulin isoform X1 [K02183]
CALM2 (105528838): calmodulin isoform X1 [K02183]
CALML3 (105535727): calmodulin-like protein 3 [K02183]
CALML5 (105535728): calmodulin-like protein 5 [K02183]
CALML6 (105544662): calmodulin-like protein 6 isoform X1 [K02183]
CALML4 (105530955): LOW QUALITY PROTEIN: calmodulin-like protein 4 [K02183]
NOS3 (105542707): nitric oxide synthase, endothelial isoform X1 [K13242; EC 1.14.13.39]
GRM1 (105535378): metabotropic glutamate receptor 1 [K04603]

[Compounds on the reference map, across all species]
Calcium cation; Diacylglycerol; Potassium cation; 4-Aminobutanoate; Nitric oxide; 3',5'-Cyclic AMP; Estradiol-17beta; D-myo-Inositol 1,4,5-trisphosphate

[Related pathways]
MAPK signaling pathway; Calcium signaling pathway; PI3K-Akt signaling pathway; Vascular smooth muscle contraction; GABAergic synapse; Ovarian steroidogenesis
